# Folate transport and metabolism - Pangasianodon hypophthalmus (striped catfish)
KEGG pathway phyp04981
Organism: Pangasianodon hypophthalmus (striped catfish) (Eukaryotes > Animals > Fishes > Siluriformes)
Derived from the reference map by orthology, which does not show that the pathway is active here.
Class: Organismal Systems > Digestive system

[Genes]
* dhfr (113542335): dihydrofolate reductase isoform X1 [K00287; EC 1.5.1.3]
* mthfd1b (113538830): C-1-tetrahydrofolate synthase, cytoplasmic [K00288; EC 1.5.1.5, 3.5.4.9, 6.3.4.3]
* mthfd1a (113547678): C-1-tetrahydrofolate synthase, cytoplasmic-like isoform X1 [K00288; EC 1.5.1.5, 3.5.4.9, 6.3.4.3]
* bhmt (113535813): betaine--homocysteine S-methyltransferase 1 [K00544; EC 2.1.1.5]
* zgc:172121 (113534111): homocysteine S-methyltransferase 1-like [K00547; EC 2.1.1.10]
* mtr (113527537): methionine synthase [K00548; EC 2.1.1.13]
* tyms (113540376): thymidylate synthase [K00560; EC 2.1.1.45]
* shmt2 (113532578): serine hydroxymethyltransferase, mitochondrial [K00600; EC 2.1.2.1]
* shmt1 (113536189): serine hydroxymethyltransferase, cytosolic isoform X1 [K00600; EC 2.1.2.1]
* 113536332: serine hydroxymethyltransferase, cytosolic-like isoform X1 [K00600; EC 2.1.2.1]
* fpgs (113535595): folylpolyglutamate synthase, mitochondrial [K01930; EC 6.3.2.17]
* mthfs (113536698): 5-formyltetrahydrofolate cyclo-ligase-like [K01934; EC 6.3.3.2]
* abcc1 (113527896): multidrug resistance-associated protein 1 [K05665; EC 7.6.2.3]
* 113528556: multidrug resistance-associated protein 1-like [K05665; EC 7.6.2.3]
* abcc6a (113538323): multidrug resistance-associated protein 1-like [K05665; EC 7.6.2.3]
* abcc2 (113544286): canalicular multispecific organic anion transporter 1 isoform X1 [K05666]
* abcc3 (113527762): canalicular multispecific organic anion transporter 2 isoform X1 [K05667]
* abcc5 (113526662): multidrug resistance-associated protein 5 [K05668]
* wu:fb13g09 (113529895): multidrug resistance-associated protein 5-like [K05668]
* abcc4 (113538264): multidrug resistance-associated protein 4 isoform X1 [K05673]
* abcg2a (113530564): ATP-binding cassette sub-family G member 2-like [K05681]
* abcg2b (113535569): ATP-binding cassette sub-family G member 2-like [K05681]
* abcg2d (113538717): ATP-binding cassette sub-family G member 2 isoform X1 [K05681]
* slc22a6l (113541650): solute carrier family 22 member 6-like [K08203]
* rtbdn (113534654): riboflavin-binding protein-like [K13649]
* folr (113544605): folate receptor alpha-like [K13649]
* slco2b1 (113541530): solute carrier organic anion transporter family member 2B1 [K14352]
* slc19a1 (113538493): folate transporter 1 [K14609]
* zgc:174356 (113538590): proton-coupled folate transporter-like [K14613]
* slc46a1 (113539050): proton-coupled folate transporter isoform X1 [K14613]
* mthfr (113533585): methylenetetrahydrofolate reductase [K25004; EC 1.5.1.53]
